Organism: Ostreococcus lucimarinus
Source: MapMan bin assignment (Mercator4 X4, Ensembl Plants 39)

Genes assigned to this bin (1):
- OSTLU_32003 (hypothetical protein)

MapMan bin: Vesicle trafficking > autophagosome formation > ATG8/ATG12 conjugation system > ATG12-ATG5 ATG8-PE-ligase E3 dimer > ATG12 ubiquitin-fold component
Identifier: 22.5.3.5.1
Parent bin: Vesicle trafficking > autophagosome formation > ATG8/ATG12 conjugation system > ATG12-ATG5 ATG8-PE-ligase E3 dimer
